Organism: Tarenaya hassleriana
Source: MapMan bin assignment (PLAZA 5.0)

Genes assigned to this bin (14):
THA.LOC104801569 THA.LOC104802730 THA.LOC104805161 THA.LOC104808720 THA.LOC104810853 THA.LOC104818257 THA.LOC104821422 THA.LOC104822125 THA.LOC104822461 THA.LOC104823916 THA.LOC104824079 THA.LOC104825940 THA.LOC104826973 THA.LOC104827122

MapMan bin: Protein homeostasis > ubiquitin-proteasome system > ubiquitin-fold protein conjugation > ubiquitin conjugation (ubiquitylation) > ubiquitin-ligase E3 activities > RING-domain E3 ligase activities > RING-v-class E3 ligase
Identifier: 19.2.2.1.4.3.4
Parent bin: Protein homeostasis > ubiquitin-proteasome system > ubiquitin-fold protein conjugation > ubiquitin conjugation (ubiquitylation) > ubiquitin-ligase E3 activities > RING-domain E3 ligase activities
